Pathway: Phenylalanine, tyrosine and tryptophan biosynthesis - Vigna umbellata (ricebean)
KEGG pathway vum00400
Organism: Vigna umbellata (ricebean) (Eukaryotes > Plants > Eudicots > Pea family)
Genes are placed on KEGG's reference pathway by orthology. The organism may not use every step.
Class: Metabolism > Amino acid metabolism

## Shikimate pathway, phosphoenolpyruvate + erythrose-4P => chorismate (module M00022, complete in this genome)
1) Phosphoenolpyruvate + D-Erythrose 4-phosphate => 2-Dehydro-3-deoxy-D-arabino-heptonate 7-phosphate. Phosphoenolpyruvate + D-Erythrose 4-phosphate + H2O <=> 2-Dehydro-3-deoxy-D-arabino-heptonate 7-phosphate + Orthophosphate (R01826, EC 2.5.1.54). Catalysed by 3-deoxy-7-phosphoheptulonate synthase: 124826782, 124838358, 124838359, 124840169.
2) 2-Dehydro-3-deoxy-D-arabino-heptonate 7-phosphate => 3-Dehydroquinate. 2-Dehydro-3-deoxy-D-arabino-heptonate 7-phosphate <=> 3-Dehydroquinate + Orthophosphate (R03083, EC 4.2.3.4). Catalysed by 3-dehydroquinate synthase: LOC124835726 (124835726).
3) 3-Dehydroquinate <=> 3-Dehydroshikimate. 3-Dehydroquinate <=> 3-Dehydroshikimate + H2O (R03084, EC 4.2.1.10). Catalysed by 3-dehydroquinate dehydratase / shikimate dehydrogenase: 124824134, 124825150, 124826945, 124837570.
4) 3-Dehydroshikimate <=> Shikimate. Shikimate + NADP+ <=> 3-Dehydroshikimate + NADPH + H+ (R02413, EC 1.1.1.25). Catalysed by 3-dehydroquinate dehydratase / shikimate dehydrogenase: 124824134, 124825150, 124826945, 124837570.
5) Shikimate => Shikimate 3-phosphate. ATP + Shikimate <=> ADP + Shikimate 3-phosphate (R02412, EC 2.7.1.71). Catalysed by shikimate kinase: 124820678, 124826301.
6) Shikimate 3-phosphate <=> 5-O-(1-Carboxyvinyl)-3-phosphoshikimate. Phosphoenolpyruvate + Shikimate 3-phosphate <=> Orthophosphate + 5-O-(1-Carboxyvinyl)-3-phosphoshikimate (R03460, EC 2.5.1.19). Catalysed by 3-phosphoshikimate 1-carboxyvinyltransferase: 124820078.
7) 5-O-(1-Carboxyvinyl)-3-phosphoshikimate => Chorismate. 5-O-(1-Carboxyvinyl)-3-phosphoshikimate <=> Chorismate + Orthophosphate (R01714, EC 4.2.3.5). Catalysed by chorismate synthase: EMB1144 (124824005).

## Tryptophan biosynthesis, chorismate => tryptophan (module M00023, complete in this genome)
1) Chorismate => Anthranilate. Chorismate + Ammonia <=> Anthranilate + Pyruvate + H2O (R00985, EC 4.1.3.27). Catalysed by anthranilate synthase component I: 124840793, 124840956, 124846466; anthranilate synthase component II: 124829439, 124829532. Alternatively: Chorismate + L-Glutamine <=> Anthranilate + Pyruvate + L-Glutamate (R00986, EC 4.1.3.27). Catalysed by anthranilate synthase component I: 124840793, 124840956, 124846466; anthranilate synthase component II: 124829439, 124829532.
2) Anthranilate <=> N-(5-Phospho-D-ribosyl)anthranilate. N-(5-Phospho-D-ribosyl)anthranilate + Diphosphate <=> Anthranilate + 5-Phospho-alpha-D-ribose 1-diphosphate (R01073, EC 2.4.2.18). Catalysed by anthranilate phosphoribosyltransferase: TRP1 (124824088).
3) N-(5-Phospho-D-ribosyl)anthranilate <=> 1-(2-Carboxyphenylamino)-1-deoxy-D-ribulose 5-phosphate (R03509, EC 5.3.1.24). Catalysed by phosphoribosylanthranilate isomerase: 124823366.
4) 1-(2-Carboxyphenylamino)-1-deoxy-D-ribulose 5-phosphate <=> Indoleglycerol phosphate. 1-(2-Carboxyphenylamino)-1-deoxy-D-ribulose 5-phosphate <=> Indoleglycerol phosphate + CO2 + H2O (R03508, EC 4.1.1.48). Catalysed by indole-3-glycerol phosphate synthase: 124830700.
5) Indoleglycerol phosphate <=> L-Tryptophan. L-Serine + Indoleglycerol phosphate <=> L-Tryptophan + D-Glyceraldehyde 3-phosphate + H2O (R02722, EC 4.2.1.20). Catalysed by tryptophan synthase alpha chain: 124829684, 124835820; tryptophan synthase beta chain: 124820894; tryptophan synthase beta chain: 124839581.

## Phenylalanine biosynthesis, chorismate => arogenate => phenylalanine (module M00910, complete in this genome)
1) Chorismate <=> Prephenate (R01715, EC 5.4.99.5). Catalysed by chorismate mutase: 124821333, 124824114, 124834969, CM2 (124835439), 124844613.
2) Prephenate => L-Arogenate. Oxaloacetate + L-Arogenate <=> L-Aspartate + Prephenate (R01731, EC 2.6.1.78). Catalysed by bifunctional aspartate aminotransferase and glutamate/aspartate-prephenate aminotransferase: 124846732, 124847293. Alternatively: L-Arogenate + 2-Oxoglutarate <=> Prephenate + L-Glutamate (R07276, EC 2.6.1.79). Catalysed by bifunctional aspartate aminotransferase and glutamate/aspartate-prephenate aminotransferase: 124846732, 124847293.
3) L-Arogenate => L-Phenylalanine. L-Arogenate <=> L-Phenylalanine + H2O + CO2 (R00691, EC 4.2.1.51, 4.2.1.91). Catalysed by arogenate/prephenate dehydratase: 124831004, ADT1 (124833648), 124834156, 124838297, 124838300, 124840802, 124845670.

## Phenylalanine biosynthesis, chorismate => phenylpyruvate => phenylalanine (module M00024, partly present)
1) Chorismate <=> Prephenate. Reaction R01715 (124821333, 124824114, 124834969, CM2, 124844613), as in step 1 of module M00910.
2) Prephenate => Phenylpyruvate. Prephenate <=> Phenylpyruvate + H2O + CO2 (R01373, EC 4.2.1.51, 4.2.1.91). Catalysed by arogenate/prephenate dehydratase: 124831004, ADT1, 124834156, 124838297, 124838300, 124840802, 124845670.
3) Phenylpyruvate <=> L-Phenylalanine. L-Phenylalanine + 2-Oxoglutarate <=> Phenylpyruvate + L-Glutamate (R00694, EC 2.6.1.1, 2.6.1.5). Catalysed by aspartate aminotransferase, chloroplastic: ASP5 (124825265); tyrosine aminotransferase: 124832073; aspartate aminotransferase, cytoplasmic: ASP3 (124820643); aspartate aminotransferase, mitochondrial: 124831969, ASP1 (124844149); bifunctional aspartate aminotransferase and glutamate/aspartate-prephenate aminotransferase: 124846732, 124847293.

## Further reactions
- 3-(4-Hydroxyphenyl)pyruvate <=> L-Tyrosine. L-Tyrosine + 2-Oxoglutarate <=> 3-(4-Hydroxyphenyl)pyruvate + L-Glutamate (R00734, EC 2.6.1.1, 2.6.1.5). Catalysed by aspartate aminotransferase, chloroplastic: ASP5; tyrosine aminotransferase: 124832073; aspartate aminotransferase, cytoplasmic: ASP3; aspartate aminotransferase, mitochondrial: 124831969, ASP1; bifunctional aspartate aminotransferase and glutamate/aspartate-prephenate aminotransferase: 124846732, 124847293.
- L-Arogenate => L-Tyrosine. L-Arogenate + NADP+ <=> L-Tyrosine + CO2 + NADPH + H+ (R00733, EC 1.3.1.78). Catalysed by arogenate dehydrogenase (NADP+), plant: 124823326, 124837147, 124837148.
- Indoleglycerol phosphate <=> Indole. Indoleglycerol phosphate <=> Indole + D-Glyceraldehyde 3-phosphate (R02340, EC 4.2.1.20). Catalysed by tryptophan synthase alpha chain: 124829684, 124835820; tryptophan synthase beta chain: 124820894; tryptophan synthase beta chain: 124839581.
- Indole => L-Tryptophan. L-Serine + Indole <=> L-Tryptophan + H2O (R00674, EC 4.2.1.20). Catalysed by tryptophan synthase alpha chain: 124829684, 124835820; tryptophan synthase beta chain: 124820894; tryptophan synthase beta chain: 124839581.

## Compounds on the reference map, across all species
Phosphoenolpyruvate; L-Tryptophan; L-Phenylalanine; L-Tyrosine; Anthranilate; 5-Phospho-alpha-D-ribose 1-diphosphate; Phenylpyruvate; 3,4-Dihydroxybenzoate; Chorismate; Prephenate; D-Erythrose 4-phosphate; Quinate; D-Fructose 1,6-bisphosphate; L-Aspartate 4-semialdehyde; Indole; Shikimate; 3-Hydroxybenzoate; L-Arogenate; 3-Dehydroquinate; D-Fructose 1-phosphate; 3-(4-Hydroxyphenyl)pyruvate; 5-O-(1-Carboxyvinyl)-3-phosphoshikimate; 1-(2-Carboxyphenylamino)-1-deoxy-D-ribulose 5-phosphate; 3-Dehydroshikimate; Shikimate 3-phosphate; Indoleglycerol phosphate; N-(5-Phospho-D-ribosyl)anthranilate; 2-Dehydro-3-deoxy-D-arabino-heptonate 7-phosphate; 6-Deoxy-5-ketofructose 1-phosphate; 2-Amino-3,7-dideoxy-D-threo-hept-6-ulosonic acid; L-Homophenylalanine; 2-Oxo-4-phenylbutyric acid; 2-Benzylmalic acid; 3-Benzylmalic acid; (4R,5R)-4,5-Dihydroxycyclohexa-1(6),2-diene-1-carboxylate

## Modules complete in this genome
- Shikimate pathway, phosphoenolpyruvate + erythrose-4P => chorismate (M00022)
- Tryptophan biosynthesis, chorismate => tryptophan (M00023)
- Tyrosine biosynthesis, chorismate => arogenate => tyrosine (M00040)
- Phenylalanine biosynthesis, chorismate => arogenate => phenylalanine (M00910)

## Related pathways
- Glycolysis / Gluconeogenesis; Pentose phosphate pathway; Ubiquinone and other terpenoid-quinone biosynthesis; Tyrosine metabolism; Phenylalanine metabolism; Tryptophan metabolism; Carbon fixation by Calvin cycle; Folate biosynthesis; Indole alkaloid biosynthesis; Phenylpropanoid biosynthesis; Isoquinoline alkaloid biosynthesis; Tropane, piperidine and pyridine alkaloid biosynthesis; Glucosinolate biosynthesis
